One subsystem of EMBL GEMs Erythrobacter longus DSM 6997, a genome-scale metabolic model of Erythrobacter longus DSM 6997: 97 reactions and 21 genes.
The model file names no subsystems; reactions are grouped by the subsystem or pathway that their identifiers have in BiGG, VMH, KEGG or MetaCyc, so a group may be only a fragment of its pathway.

- 2-Acyl-sn-glycero-3-phosphoethanolamine (n-C12:0) [periplasm] => 2-Acyl-sn-glycero-3-phosphoethanolamine (n-C12:0) [cytosol]. 2-Acyl-sn-glycero-3-phosphoethanolamine (n-C12:0) transporter via facilitated diffusion (periplasm), no gene assigned.
- 2-Acyl-sn-glycero-3-phosphoethanolamine (n-C14:0) [periplasm] => 2-Acyl-sn-glycero-3-phosphoethanolamine (n-C14:0) [cytosol]. 2-Acyl-sn-glycero-3-phosphoethanolamine (n-C14:0) transporter via facilitated diffusion (periplasm), no gene assigned.
- 2-Acyl-sn-glycero-3-phosphoethanolamine (n-C14:1) [periplasm] => 2-Acyl-sn-glycero-3-phosphoethanolamine (n-C14:1) [cytosol]. 2-Acyl-sn-glycero-3-phosphoethanolamine (n-C14:1) transporter via facilitated diffusion (periplasm), no gene assigned.
- 2-Acyl-sn-glycero-3-phosphoethanolamine (n-C16:0) [periplasm] => 2-Acyl-sn-glycero-3-phosphoethanolamine (n-C16:0) [cytosol]. 2-Acyl-sn-glycero-3-phosphoethanolamine (n-C16:0) transporter via facilitated diffusion (periplasm), no gene assigned.
- 2-Acyl-sn-glycero-3-phosphoethanolamine (n-C16:1) [periplasm] => 2-Acyl-sn-glycero-3-phosphoethanolamine (n-C16:1) [cytosol]. 2-Acyl-sn-glycero-3-phosphoethanolamine (n-C16:1) transporter via facilitated diffusion (periplasm), no gene assigned.
- 2-Acyl-sn-glycero-3-phosphoethanolamine (n-C18:0) [periplasm] => 2-Acyl-sn-glycero-3-phosphoethanolamine (n-C18:0) [cytosol]. 2-Acyl-sn-glycero-3-phosphoethanolamine (n-C18:0) transporter via facilitated diffusion (periplasm), no gene assigned.
- 2-Acyl-sn-glycero-3-phosphoethanolamine (n-C18:1) [periplasm] => 2-Acyl-sn-glycero-3-phosphoethanolamine (n-C18:1) [cytosol]. 2-Acyl-sn-glycero-3-phosphoethanolamine (n-C18:1) transporter via facilitated diffusion (periplasm), no gene assigned.
- 2-Acyl-sn-glycero-3-phosphoglycerol (n-C16:1) [periplasm] => 2-Acyl-sn-glycero-3-phosphoglycerol (n-C16:1) [cytosol]. 2-Acyl-sn-glycero-3-phosphoglycerol (n-C16:1) transporter via facilitated diffusion (periplasm), no gene assigned.
- H+ [periplasm] + 2-Dehydro-D-gluconate [periplasm] => H+ [cytosol] + 2-Dehydro-D-gluconate [cytosol]. 2DHGLCNkt tpp, no gene assigned.
- H+ [periplasm] + 3-Methylbutanoic acid [periplasm] => H+ [cytosol] + 3-Methylbutanoic acid [cytosol]. H+/Isovalerate symport (periplasm), encoded by WP_034959523.1.
- Sodium [periplasm] + 3-Methylbutanoic acid [periplasm] => Sodium [cytosol] + 3-Methylbutanoic acid [cytosol]. Na+/Isovalerate symport (periplasm), encoded by WP_034959523.1.
- Acetate [periplasm] + H+ [periplasm] <=> Acetate [cytosol] + H+ [cytosol]. Acetate reversible transport via proton symport (periplasm), encoded by WP_034959523.1.
- Acetate [periplasm] + Sodium [periplasm] <=> Acetate [cytosol] + Sodium [cytosol]. Na+/Acetate symport (periplasm), encoded by WP_034959523.1.
- ATP [cytosol] + H2O [cytosol] + D-Alanyl-D-alanine [periplasm] => ADP [cytosol] + D-Alanyl-D-alanine [cytosol] + H+ [cytosol] + Phosphate [cytosol]. D-alanyl-D-alanine (DalaDala) transport via ABC system (periplasm), no gene assigned.
- L-Aspartate [periplasm] + 2 H+ [periplasm] => L-Aspartate [cytosol] + 2 H+ [cytosol]. Aspartate transport via proton symport (2 H) (periplasm), encoded by WP_034962119.1.
- L-Aspartate [periplasm] + H+ [periplasm] => L-Aspartate [cytosol] + H+ [cytosol]. L-aspartate transport in via proton symport (periplasm), encoded by WP_034962119.1.
- H+ [periplasm] + Butanol [periplasm] <=> H+ [cytosol] + Butanol [cytosol]. Butanol transport via proton symport (periplasm), no gene assigned.
- Butyrate (n-C4:0) [periplasm] + H+ [periplasm] <=> Butyrate (n-C4:0) [cytosol] + H+ [cytosol]. Butyrate transport via proton symport, reversible (periplasm), encoded by WP_034959523.1.
- Butyrate (n-C4:0) [periplasm] + Sodium [periplasm] => Butyrate (n-C4:0) [cytosol] + Sodium [cytosol]. Butyrate transport via sodium symport (periplasm), encoded by WP_034959523.1.
- Catechol [periplasm] <=> Catechol [cytosol]. Catechol transport via diffusion   periplasm, no gene assigned.
- Choline [periplasm] + H+ [periplasm] => Choline [cytosol] + H+ [cytosol]. Choline transport via proton symport (periplasm), encoded by WP_081853288.1.
- CO2 [periplasm] <=> CO2 [cytosol]. CO2 transporter via diffusion (periplasm), spontaneous (no gene).
- ATP [cytosol] + H2O [cytosol] + L-Carnitine [periplasm] => ADP [cytosol] + L-Carnitine [cytosol] + H+ [cytosol] + Phosphate [cytosol]. L-carnitine transport via ABC system (periplasm), no gene assigned.
- L-Carnitine [periplasm] + H+ [periplasm] <=> L-Carnitine [cytosol] + H+ [cytosol]. L-carnitine outward transport (H+ antiport), encoded by WP_051698858.1.
- D-Carnitine [periplasm] + H+ [periplasm] <=> D-Carnitine [cytosol] + H+ [cytosol]. D-carnitine outward transport (H+ antiport), encoded by WP_051698858.1.
- D-Alanine [periplasm] + H+ [periplasm] => D-Alanine [cytosol] + H+ [cytosol]. D-alanine transport in via proton symport (periplasm), no gene assigned.
- H+ [periplasm] + 1-deoxy-D-xylulose [periplasm] => 1-deoxy-D-xylulose [cytosol] + H+ [cytosol]. 1-deoxy-d-xyluose transport, no gene assigned.
- Ethanol [periplasm] <=> Ethanol [cytosol]. Ethanol reversible transport via diffusion (periplasm), spontaneous (no gene).
- ATP [cytosol] + CoA [cytosol] + H+ [periplasm] + Isobutyrate [periplasm] => AMP [cytosol] + H+ [cytosol] + Diphosphate [cytosol] + Isobutyryl-CoA [cytosol]. Fatty-acid--CoA ligase (isobutanoate transport via vectoral Co-A coupling), encoded by WP_034957858.1.
- ATP [cytosol] + CoA [cytosol] + Butyrate (n-C4:0) [periplasm] + H+ [periplasm] => AMP [cytosol] + Butanoyl-CoA [cytosol] + H+ [cytosol] + Diphosphate [cytosol]. Fatty-acid--CoA ligase (butanoate transport via vectoral Co-A coupling), encoded by WP_034957858.1.
- ATP [cytosol] + CoA [cytosol] + H+ [periplasm] + 3-Methylbutanoic acid [periplasm] => AMP [cytosol] + H+ [cytosol] + Diphosphate [cytosol] + Isovaleryl-CoA [cytosol]. Fatty-acid--CoA ligase (isovalerate transport via vectoral Co-A coupling), encoded by WP_034957858.1.
- GTP [cytosol] + H2O [cytosol] + Fe2+ [periplasm] => Fe2+ [cytosol] + GDP [cytosol] + H+ [cytosol] + Phosphate [cytosol]. Iron (II) transport via ABC system (GTP) (periplasm), encoded by WP_034957657.1.
- GTP [cytosol] + H2O [cytosol] + Fe3+ [periplasm] => Fe3+ [cytosol] + GDP [cytosol] + H+ [cytosol] + Phosphate [cytosol]. Iron (III) transport via ABC system (GTP) (periplasm), encoded by WP_034957657.1.
- Enterochelin [cytosol] + H+ [periplasm] => H+ [cytosol] + Enterochelin [periplasm]. Enterochelin transport (secretion), encoded by WP_081853168.1.
- Formamide [cytosol] <=> Formamide [periplasm]. Formamide transport, no gene assigned.
- Fumarate [periplasm] + 2 H+ [periplasm] => Fumarate [cytosol] + 2 H+ [cytosol]. Fumarate transport via proton symport (2 H) (periplasm), encoded by WP_034962119.1.
- D-Galacturonate [periplasm] + H+ [periplasm] <=> D-Galacturonate [cytosol] + H+ [cytosol]. D-galacturonate transport via proton symport, reversible (periplasm), encoded by WP_034960746.1 or WP_034962369.1.
- D-Gluconate [periplasm] + H+ [periplasm] <=> D-Gluconate [cytosol] + H+ [cytosol]. D-gluconate transport via proton symport, reversible (periplasm), no gene assigned.
- D-Glucose [periplasm] + H+ [periplasm] => D-Glucose [cytosol] + H+ [cytosol]. D-glucose transport in via proton symport (periplasm), encoded by WP_034960424.1.
- D-Glucuronate [periplasm] + H+ [periplasm] <=> D-Glucuronate [cytosol] + H+ [cytosol]. D-glucuronate transport via proton symport, reversible (periplasm), encoded by WP_034960746.1 or WP_034962369.1.
- L-Glutamate [periplasm] + H+ [periplasm] <=> L-Glutamate [cytosol] + H+ [cytosol]. L-glutamate transport via proton symport, reversible (periplasm), encoded by WP_034962119.1.
- L-Glutamate [periplasm] + Sodium [periplasm] => L-Glutamate [cytosol] + Sodium [cytosol]. Na+/glutamate symport (periplasm), encoded by WP_034960178.1.
- Phosphate [cytosol] + Glycerol 3-phosphate [periplasm] => Glycerol 3-phosphate [cytosol] + Phosphate [periplasm]. Glycerol-3-phosphate : phosphate antiporter (periplasm), no gene assigned.
- Glycerol [cytosol] <=> Glycerol [periplasm]. Glycerol transport via channel (periplasm), spontaneous (no gene).
- H2O [periplasm] <=> H2O [cytosol]. H2O transport via diffusion (periplasm), spontaneous (no gene).
- Hydrogen sulfide [cytosol] => Hydrogen sulfide [periplasm]. H2s transport (periplasm), spontaneous (no gene).
- H+ [periplasm] + Hexanoate (n-C6:0) [periplasm] <=> H+ [cytosol] + Hexanoate (n-C6:0) [cytosol]. Hexanoate transport via proton symport, reversible (periplasm), no gene assigned.
- Myo-Inositol [periplasm] + Sodium [periplasm] => Myo-Inositol [cytosol] + Sodium [cytosol]. Na+/myo-inositol symporter (periplasm), encoded by WP_034959535.1.
- 2 H+ [periplasm] + L-Malate [periplasm] => 2 H+ [cytosol] + L-Malate [cytosol]. Malate transport via proton symport (2 H) (periplasm), encoded by WP_034962119.1.
- H+ [periplasm] + Melibiose [periplasm] => H+ [cytosol] + Melibiose [cytosol]. Melibiose transport in via symport (periplasm), encoded by WP_034957540.1.
- Methanol [periplasm] <=> Methanol [cytosol]. Methanol reversible transport via diffusion (periplasm), spontaneous (no gene).
- H+ [periplasm] + Mn2+ [periplasm] => H+ [cytosol] + Mn2+ [cytosol]. Manganese (Mn+2) transport in via proton symport (periplasm), no gene assigned.
- Formate [cytosol] + Oxalate [periplasm] <=> Oxalate [cytosol] + Formate [periplasm]. Oxalate:Formate antiporter (periplasm), no gene assigned.
- ATP [cytosol] + H2O [cytosol] + 1,2-didodecanoyl-sn-glycerol 3-phosphate [cytosol] => ADP [cytosol] + H+ [cytosol] + Phosphate [cytosol] + 1,2-didodecanoyl-sn-glycerol 3-phosphate [periplasm]. Phosphatidate transport via ABC system (n-C12:0, periplasm), encoded by WP_081853433.1.
- ATP [cytosol] + H2O [cytosol] + 1,2-ditetradecanoyl-sn-glycerol 3-phosphate [cytosol] => ADP [cytosol] + H+ [cytosol] + Phosphate [cytosol] + 1,2-ditetradecanoyl-sn-glycerol 3-phosphate [periplasm]. Phosphatidate transport via ABC system (n-C14:0, periplasm), encoded by WP_081853433.1.
- ATP [cytosol] + H2O [cytosol] + 1,2-ditetradec-7-enoyl-sn-glycerol 3-phosphate [cytosol] => ADP [cytosol] + H+ [cytosol] + Phosphate [cytosol] + 1,2-ditetradec-7-enoyl-sn-glycerol 3-phosphate [periplasm]. Phosphatidate transport via ABC system (n-C14:1, periplasm), encoded by WP_081853433.1.
- ATP [cytosol] + H2O [cytosol] + 1,2-dihexadecanoyl-sn-glycerol 3-phosphate [cytosol] => ADP [cytosol] + H+ [cytosol] + Phosphate [cytosol] + 1,2-dihexadecanoyl-sn-glycerol 3-phosphate [periplasm]. Phosphatidate transport via ABC system (n-C16:0, periplasm), encoded by WP_081853433.1.
- ATP [cytosol] + H2O [cytosol] + 1,2-dihexadec-9-enoyl-sn-glycerol 3-phosphate [cytosol] => ADP [cytosol] + H+ [cytosol] + Phosphate [cytosol] + 1,2-dihexadec-9-enoyl-sn-glycerol 3-phosphate [periplasm]. Phosphatidate transport via ABC system (n-C16:1, periplasm), encoded by WP_081853433.1.
- ATP [cytosol] + H2O [cytosol] + 1,2-dioctadecanoyl-sn-glycerol 3-phosphate [cytosol] => ADP [cytosol] + H+ [cytosol] + Phosphate [cytosol] + 1,2-dioctadecanoyl-sn-glycerol 3-phosphate [periplasm]. Phosphatidate transport via ABC system (n-C18:0, periplasm), encoded by WP_081853433.1.
- ATP [cytosol] + H2O [cytosol] + 1,2-dioctadec-11-enoyl-sn-glycerol 3-phosphate [cytosol] => ADP [cytosol] + H+ [cytosol] + Phosphate [cytosol] + 1,2-dioctadec-11-enoyl-sn-glycerol 3-phosphate [periplasm]. Phosphatidate transport via ABC system (n-C18:1, periplasm), encoded by WP_081853433.1.
- ATP [cytosol] + H2O [cytosol] + Phosphatidylethanolamine (didodecanoyl, n-C12:0) [cytosol] => ADP [cytosol] + H+ [cytosol] + Phosphate [cytosol] + Phosphatidylethanolamine (didodecanoyl, n-C12:0) [periplasm]. Phosphatidylethanolamine transport via ABC system (n-C12:0, periplasm), encoded by WP_034960851.1 or WP_081853433.1.
- ATP [cytosol] + H2O [cytosol] + Phosphatidylethanolamine (ditetradecanoyl, n-C14:0) [cytosol] => ADP [cytosol] + H+ [cytosol] + Phosphate [cytosol] + Phosphatidylethanolamine (ditetradecanoyl, n-C14:0) [periplasm]. Phosphatidylethanolamine transport via ABC system (n-C14:0, periplasm), encoded by WP_081853433.1.
- ATP [cytosol] + H2O [cytosol] + Phosphatidylethanolamine (ditetradec-7-enoyl, n-C14:1) [cytosol] => ADP [cytosol] + H+ [cytosol] + Phosphate [cytosol] + Phosphatidylethanolamine (ditetradec-7-enoyl, n-C14:1) [periplasm]. Phosphatidylethanolamine transport via ABC system (n-C14:1, periplasm), encoded by WP_081853433.1.
- ATP [cytosol] + H2O [cytosol] + Phosphatidylethanolamine (dihexadecanoyl, n-C16:0) [cytosol] => ADP [cytosol] + H+ [cytosol] + Phosphate [cytosol] + Phosphatidylethanolamine (dihexadecanoyl, n-C16:0) [periplasm]. Phosphatidylethanolamine transport via ABC system (n-C16:0, periplasm), encoded by WP_034960851.1 or WP_081853433.1.
- ATP [cytosol] + H2O [cytosol] + Phosphatidylethanolamine (dihexadec-9enoyl, n-C16:1) [cytosol] => ADP [cytosol] + H+ [cytosol] + Phosphate [cytosol] + Phosphatidylethanolamine (dihexadec-9enoyl, n-C16:1) [periplasm]. Phosphatidylethanolamine transport via ABC system (n-C16:1, periplasm), encoded by WP_034960851.1 or WP_081853433.1.
- ATP [cytosol] + H2O [cytosol] + Phosphatidylethanolamine (dioctadecanoyl, n-C18:0) [cytosol] => ADP [cytosol] + H+ [cytosol] + Phosphate [cytosol] + Phosphatidylethanolamine (dioctadecanoyl, n-C18:0) [periplasm]. Phosphatidylethanolamine transport via ABC system (n-C18:0, periplasm), encoded by WP_034960851.1 or WP_081853433.1.
- ATP [cytosol] + H2O [cytosol] + Phosphatidylethanolamine (dioctadec-11-enoyl, n-C18:1) [cytosol] => ADP [cytosol] + H+ [cytosol] + Phosphate [cytosol] + Phosphatidylethanolamine (dioctadec-11-enoyl, n-C18:1) [periplasm]. Phosphatidylethanolamine transport via ABC system (n-C18:1, periplasm), encoded by WP_034960851.1 or WP_081853433.1.
- ATP [cytosol] + H2O [cytosol] + Phosphatidylglycerol (didodecanoyl, n-C12:0) [cytosol] => ADP [cytosol] + H+ [cytosol] + Phosphate [cytosol] + Phosphatidylglycerol (didodecanoyl, n-C12:0) [periplasm]. Phosphatidylglycerol transport via ABC system (n-C12:0, periplasm), encoded by WP_081853433.1.
- ATP [cytosol] + H2O [cytosol] + Phosphatidylglycerol (ditetradecanoyl, n-C14:0) [cytosol] => ADP [cytosol] + H+ [cytosol] + Phosphate [cytosol] + Phosphatidylglycerol (ditetradecanoyl, n-C14:0) [periplasm]. Phosphatidylglycerol transport via ABC system (n-C14:0, periplasm), encoded by WP_081853433.1.
- ATP [cytosol] + H2O [cytosol] + Phosphatidylglycerol (ditetradec-7-enoyl, n-C14:1) [cytosol] => ADP [cytosol] + H+ [cytosol] + Phosphate [cytosol] + Phosphatidylglycerol (ditetradec-7-enoyl, n-C14:1) [periplasm]. Phosphatidylglycerol transport via ABC system (n-C14:1, periplasm), encoded by WP_081853433.1.
- ATP [cytosol] + H2O [cytosol] + Phosphatidylglycerol (dihexadecanoyl, n-C16:0) [cytosol] => ADP [cytosol] + H+ [cytosol] + Phosphate [cytosol] + Phosphatidylglycerol (dihexadecanoyl, n-C16:0) [periplasm]. Phosphatidylglycerol transport via ABC system (n-C16:0, periplasm), encoded by WP_081853433.1.
- ATP [cytosol] + H2O [cytosol] + Phosphatidylglycerol (dihexadec-9-enoyl, n-C16:1) [cytosol] => ADP [cytosol] + H+ [cytosol] + Phosphate [cytosol] + Phosphatidylglycerol (dihexadec-9-enoyl, n-C16:1) [periplasm]. Phosphatidylglycerol transport via ABC system (n-C16:1, periplasm), encoded by WP_081853433.1.
- ATP [cytosol] + H2O [cytosol] + Phosphatidylglycerol (dioctadecanoyl, n-C18:0) [cytosol] => ADP [cytosol] + H+ [cytosol] + Phosphate [cytosol] + Phosphatidylglycerol (dioctadecanoyl, n-C18:0) [periplasm]. Phosphatidylglycerol transport via ABC system (n-C18:0, periplasm), encoded by WP_081853433.1.
- ATP [cytosol] + H2O [cytosol] + Phosphatidylglycerol (dioctadec-11-enoyl, n-C18:1) [cytosol] => ADP [cytosol] + H+ [cytosol] + Phosphate [cytosol] + Phosphatidylglycerol (dioctadec-11-enoyl, n-C18:1) [periplasm]. Phosphatidylglycerol transport via ABC system (n-C18:1, periplasm), encoded by WP_081853433.1.
- ATP [cytosol] + H2O [cytosol] + Phosphatidylglycerophosphate (didodecanoyl, n-C12:0) [cytosol] => ADP [cytosol] + H+ [cytosol] + Phosphate [cytosol] + Phosphatidylglycerophosphate (didodecanoyl, n-C12:0) [periplasm]. Phosphatidylglycerophosphate transport via ABC system (n-C12:0, periplasm), encoded by WP_034960851.1 or WP_081853433.1.
- ATP [cytosol] + H2O [cytosol] + Phosphatidylglycerophosphate (ditetradecanoyl, n-C14:0) [cytosol] => ADP [cytosol] + H+ [cytosol] + Phosphate [cytosol] + Phosphatidylglycerophosphate (ditetradecanoyl, n-C14:0) [periplasm]. Phosphatidylglycerophosphate transport via ABC system (n-C14:0, periplasm), encoded by WP_081853433.1.
- ATP [cytosol] + H2O [cytosol] + Phosphatidylglycerophosphate (ditetradec-7-enoyl, n-C14:1) [cytosol] => ADP [cytosol] + H+ [cytosol] + Phosphate [cytosol] + Phosphatidylglycerophosphate (ditetradec-7-enoyl, n-C14:1) [periplasm]. Phosphatidylglycerophosphate transport via ABC system (n-C14:1, periplasm), encoded by WP_081853433.1.
- ATP [cytosol] + H2O [cytosol] + Phosphatidylglycerophosphate (dihexadecanoyl, n-C16:0) [cytosol] => ADP [cytosol] + H+ [cytosol] + Phosphate [cytosol] + Phosphatidylglycerophosphate (dihexadecanoyl, n-C16:0) [periplasm]. Phosphatidylglycerophosphate transport via ABC system (n-C16:0, periplasm), encoded by WP_034960851.1 or WP_081853433.1.
- ATP [cytosol] + H2O [cytosol] + Phosphatidylglycerophosphate (dihexadec-9-enoyl, n-C16:1) [cytosol] => ADP [cytosol] + H+ [cytosol] + Phosphate [cytosol] + Phosphatidylglycerophosphate (dihexadec-9-enoyl, n-C16:1) [periplasm]. Phosphatidylglycerophosphate transport via ABC system (n-C16:1, periplasm), encoded by WP_034960851.1 or WP_081853433.1.
- ATP [cytosol] + H2O [cytosol] + Phosphatidylglycerophosphate (dioctadecanoyl, n-C18:0) [cytosol] => ADP [cytosol] + H+ [cytosol] + Phosphate [cytosol] + Phosphatidylglycerophosphate (dioctadecanoyl, n-C18:0) [periplasm]. Phosphatidylglycerophosphate transport via ABC system (n-C18:0, periplasm), encoded by WP_034960851.1 or WP_081853433.1.
- ATP [cytosol] + H2O [cytosol] + Phosphatidylglycerophosphate (dioctadec-11-enoyl, n-C18:1) [cytosol] => ADP [cytosol] + H+ [cytosol] + Phosphate [cytosol] + Phosphatidylglycerophosphate (dioctadec-11-enoyl, n-C18:1) [periplasm]. Phosphatidylglycerophosphate transport via ABC system (n-C18:1, periplasm), encoded by WP_034960851.1 or WP_081853433.1.
- H2O [cytosol] + Diphosphate [cytosol] => 2 Phosphate [cytosol] + H+ [periplasm]. Inorganic diphosphatase (one proton translocation) (periplasm) (EC 3.6.1.1), encoded by WP_034959304.1.
- H+ [periplasm] + Propionate (n-C3:0) [periplasm] => H+ [cytosol] + Propionate (n-C3:0) [cytosol]. H+/Propionate symporter (periplasm), encoded by WP_034959523.1.
- Sodium [periplasm] + Propionate (n-C3:0) [periplasm] => Sodium [cytosol] + Propionate (n-C3:0) [cytosol]. Na+/Propionate symporter (periplasm), encoded by WP_034959523.1.
- ATP [cytosol] + H2O [cytosol] + L-Prolinylglycine [periplasm] => ADP [cytosol] + H+ [cytosol] + Phosphate [cytosol] + L-Prolinylglycine [cytosol]. L-Prolinylglycine (Pro-Gly) transport via ABC system (periplasm), no gene assigned.
- H+ [periplasm] + L-Proline [periplasm] <=> H+ [cytosol] + L-Proline [cytosol]. L-proline reversible transport via proton symport (periplasm), encoded by WP_051698858.1.
- H+ [periplasm] + Pyruvate [periplasm] <=> H+ [cytosol] + Pyruvate [cytosol]. Pyruvate reversible transport via proton symport (periplasm), encoded by WP_034959523.1.
- Sodium [periplasm] + Pyruvate [periplasm] => Sodium [cytosol] + Pyruvate [cytosol]. Pyruvate transport via sodium symport, encoded by WP_034959523.1.
- Spermidine [cytosol] + H+ [periplasm] => H+ [cytosol] + Spermidine [periplasm]. Spermidine transport out via proton antiport (periplasm), encoded by WP_034957355.1.
- ATP [cytosol] + H2O [cytosol] + Taurine [periplasm] => ADP [cytosol] + H+ [cytosol] + Phosphate [cytosol] + Taurine [cytosol]. Taurine transport via ABC system (periplasm) (EC 3.6.3.36), no gene assigned.
- H+ [periplasm] + 4-Hydroxybenzoate [periplasm] <=> 4-Hydroxybenzoate [cytosol] + H+ [cytosol]. UHBZ1t LPAREN pp RPAREN, no gene assigned.
- H+ [periplasm] + D Arabinose [periplasm] => H+ [cytosol] + D Arabinose [cytosol]. D-arabinose transport via proton symport (periplasm), no gene assigned.
- H+ [periplasm] + D Arabinose [cytosol] => H+ [cytosol] + D Arabinose [periplasm]. D-arabinose transport via proton antiport (periplasm), encoded by WP_034960425.1.
- H+ [cytosol] + Indole [cytosol] => H+ [periplasm] + Indole [periplasm]. Indole transport via proton symport, irreversible (periplasm), encoded by (WP_034959929.1 and WP_034960648.1) or (WP_034959929.1 and WP_034960578.1 and WP_034960648.1).
- H+ [periplasm] + Indole [periplasm] <=> H+ [cytosol] + Indole [cytosol]. Indole transport via proton symport, reversible (periplasm), no gene assigned.
- 2 H+ [periplasm] + Succinate [periplasm] => 2 H+ [cytosol] + Succinate [cytosol]. Succinate transport via proton symport (2 H) (periplasm), encoded by WP_034962119.1.
- Succinate [cytosol] + H+ [periplasm] => H+ [cytosol] + Succinate [periplasm]. Succinate transport out via proton antiport (periplasm), no gene assigned.

Genes: WP_034959523.1, WP_034962119.1, WP_081853288.1, WP_051698858.1, WP_034960425.1, WP_034957858.1, WP_034957657.1, WP_081853168.1, WP_034960746.1, WP_034962369.1, WP_034960424.1, WP_034960178.1, WP_034959929.1, WP_034960648.1, WP_034960578.1, WP_034959535.1, WP_034957540.1, WP_081853433.1, WP_034960851.1, WP_034959304.1, WP_034957355.1

Subsystem: Transport, Inner Membrane